Peptidoglycan recycling in Kribbella jejuensis

Class: Cell wall biogenesis. Proteins placed by automatic annotation (unreviewed entries).

Member: anhydro-N-acetylmuramic acid kinase (EC 2.7.1.170). Genes: anmK (FB475_2848, A0A542ETK4)
  1,6-anhydro-N-acetyl-beta-muramate + ATP + H2O = N-acetyl-D-muramate 6-phosphate + ADP + H(+) [RHEA:24952]
